Carbon fixation pathways in prokaryotes - Virgibacillus halodenitrificans
KEGG pathway vhl00720
Organism: Virgibacillus halodenitrificans (Prokaryotes > Bacteria > Bacilli > Virgibacillus)
Genes are placed on KEGG's reference pathway by orthology. The organism may not use every step.
Class: Metabolism > Energy metabolism

Carbon fixation is an important pathway for autotrophs living in various environments. Plants and cyanobacteria fix CO2 as organic compounds using solar energy mainly by the reductive pentose phosphate cycle (also called Calvin cycle, Calvin-Benson cycle, or Calvin-Benson-Bassham cycle). There are, at least, five additional carbon fixation pathways known to exist in autotrophic bacteria and archaea, which differ in reducing compounds, energy source, and oxygen sensitivity of enzymes. (i) The reductive citric acid cycle (Arnon-Buchanan cycle) is found in microaerophiles and anaerobes, such as green sulfur bacteria. In one complete turn of this cycle, four molecules of CO2 are fixed by the enzymes that are sensitive to oxygen, resulting in the production of one molecule of oxaloacetate, which is itself an intermediate of the cycle. (ii) The reductive acetyl-CoA pathway (Wood-Ljungdahl pathway) is found in strictly anaerobic bacteria and archaea (Proteobacteria, Planctomycetes, Spirochaetes, and Euryarchaeota), some of which are methane-forming. A bifunctional enzyme, carbon monoxide dehydrogenase/acetyl-CoA synthase, catalyzes the reactions from CO2 to CO and from CO2 to a methyl group, and then to generate acetyl-CoA. (iii) The 3-hydroxypropionate bicycle is found in some green non-sulphur bacteria of the family Chloroflexaceae. In one complete turn of this bicycle, three molecules of bicarbonate are converted into one molecule of pyruvate. In addition, this bicycle provides the secondary benefit of useful intermediates for biosynthesis: acetyl-CoA, glyoxylate, and succinyl-CoA. (iv) The hydroxypropionate-hydroxybutyrate cycle is found in aerobic Crenarchaeota, Acidianus, Metallosphaera, and Sulfolobales. Some of the intermediates and the carboxylation reactions are the same as in the 3-hydroxypropionate bicycle. One complete turn of this cycle generates two molecules of acetyl-CoA, one of which is reutilized in the the cycle and the other is removed for cell material biosynthesis. (v) The dicarboxylate-hydroxybutyrate cycle was named after its intermediates: succinate (a kind of dicarboxylate) and hydroxybutyrate. This cycle has been found only in Ignicoccus hospitals, a strictly anaerobic hyperthermophilic archaea. Recent genome study suggests that this cycle may exist in Desulfurococcales (to which Ignicoccus belongs) and Thermoproteales (a taxon close to the origin of archaea). The first half of the cycle, from acetyl-CoA to succinate-CoA, corresponds to the reductive citric acid cycle and the latter half of the cycle, from succinate-CoA to two molecules of acetyl-CoA, corresponds to the hydroxypropionate-hydroxybutyrate cycle.

## Phosphate acetyltransferase-acetate kinase pathway, acetyl-CoA => acetate (module M00579, complete in this genome)
1. Acetyl-CoA <=> Acetyl phosphate. Acetyl-CoA + Orthophosphate <=> CoA + Acetyl phosphate (R00230, EC 2.3.1.8). Catalysed by phosphate acetyltransferase: BME96_17030.
2. Acetyl phosphate <=> Acetate. ATP + Acetate <=> ADP + Acetyl phosphate (R00315, EC 2.7.2.1). Catalysed by acetate kinase: BME96_07435.

## Reductive citrate cycle (Arnon-Buchanan cycle) (module M00173, partly present)
1. Acetyl-CoA => Pyruvate. Reaction R01196 or R10866. No gene is listed for this step.
2. Pyruvate => Phosphoenolpyruvate. Reaction R00199 or R00206. No gene is listed for this step.
3. Phosphoenolpyruvate => Oxaloacetate. Orthophosphate + Oxaloacetate <=> H2O + Phosphoenolpyruvate + CO2 (R00345, EC 4.1.1.31). Catalysed by phosphoenolpyruvate carboxylase: BME96_18445.
  Alternative to steps 2-3: Pyruvate => Oxaloacetate. ATP + Pyruvate + HCO3- <=> ADP + Orthophosphate + Oxaloacetate (R00344, EC 6.4.1.1). Catalysed by pyruvate carboxylase: BME96_11385.
4. Oxaloacetate => (S)-Malate. (S)-Malate + NAD+ <=> Oxaloacetate + NADH + H+ (R00342, EC 1.1.1.37). Catalysed by malate dehydrogenase: BME96_07625.
5. (S)-Malate <=> Fumarate. (S)-Malate <=> Fumarate + H2O (R01082, EC 4.2.1.2). Catalysed by fumarate hydratase, class II: BME96_04205.
6. Fumarate <=> Succinate. Quinone + Succinate <=> Hydroquinone + Fumarate (R02164, EC 1.3.5.1). Catalysed by succinate dehydrogenase flavoprotein subunit: BME96_07860; succinate dehydrogenase iron-sulfur subunit: BME96_07865; succinate dehydrogenase cytochrome b subunit: BME96_07855.
7. Succinate => Succinyl-CoA. ATP + Succinate + CoA <=> ADP + Orthophosphate + Succinyl-CoA (R00405, EC 6.2.1.5). Catalysed by succinyl-CoA synthetase alpha subunit: BME96_10825; succinyl-CoA synthetase beta subunit: BME96_10830.
8. Succinyl-CoA => 2-Oxoglutarate. Reaction R01197. No gene is listed for this step.
9. 2-Oxoglutarate => Isocitrate. Isocitrate + NADP+ <=> 2-Oxoglutarate + CO2 + NADPH + H+ (R00267, EC 1.1.1.42). Catalysed by isocitrate dehydrogenase: BME96_07620.
10. Isocitrate => cis-Aconitate. Isocitrate <=> cis-Aconitate + H2O (R01900, EC 4.2.1.3). Catalysed by aconitate hydratase A / 2-methylisocitrate dehydratase: BME96_10240, BME96_11765.
11. cis-Aconitate => Citrate. Citrate <=> cis-Aconitate + H2O (R01325, EC 4.2.1.3). Catalysed by aconitate hydratase A / 2-methylisocitrate dehydratase: BME96_10240, BME96_11765.
12. Citrate => (3S)-Citryl-CoA. Reaction R01322. No gene is listed for this step.
13. (3S)-Citryl-CoA => Oxaloacetate + Acetyl-CoA. Reaction R00354. No gene is listed for this step.

## Further reactions
  Acetyl-CoA => Malonyl-CoA. ATP + Acetyl-CoA + HCO3- <=> ADP + Orthophosphate + Malonyl-CoA (R00742, EC 6.4.1.2). Catalysed by acetyl-CoA carboxylase, biotin carboxylase subunit: BME96_09210, BME96_10160; acetyl-CoA carboxylase carboxyl transferase subunit alpha: BME96_07590; acetyl-CoA carboxylase carboxyl transferase subunit beta: BME96_07585; acetyl-CoA carboxylase biotin carboxyl carrier protein: BME96_09205, BME96_10155.
  (R)-Methylmalonyl-CoA <=> Succinyl-CoA (R00833, EC 5.4.99.2). Catalysed by methylmalonyl-CoA mutase, N-terminal domain: BME96_09335; methylmalonyl-CoA mutase, C-terminal domain: BME96_09340.
  Acetoacetyl-CoA => Acetyl-CoA. 2 Acetyl-CoA <=> CoA + Acetoacetyl-CoA (R00238, EC 2.3.1.9). Catalysed by acetyl-CoA C-acetyltransferase: BME96_16975.
  Formate + Tetrahydrofolate => 10-Formyltetrahydrofolate. Tetrahydrofolate + Formate + ATP <=> ADP + Orthophosphate + 10-Formyltetrahydrofolate (R00943, EC 6.3.4.3). Catalysed by formate--tetrahydrofolate ligase: BME96_09990.
  10-Formyltetrahydrofolate => 5,10-Methenyltetrahydrofolate. 5,10-Methenyltetrahydrofolate + H2O <=> 10-Formyltetrahydrofolate + H+ (R01655, EC 3.5.4.9). Catalysed by methylenetetrahydrofolate dehydrogenase (NADP+) / methenyltetrahydrofolate cyclohydrolase: BME96_09225.
  5,10-Methenyltetrahydrofolate => 5,10-Methylenetetrahydrofolate. 5,10-Methylenetetrahydrofolate + NADP+ <=> 5,10-Methenyltetrahydrofolate + NADPH (R01220, EC 1.5.1.5). Catalysed by methylenetetrahydrofolate dehydrogenase (NADP+) / methenyltetrahydrofolate cyclohydrolase: BME96_09225.
  Acetate => Acetyl-CoA. ATP + Acetate + CoA <=> AMP + Diphosphate + Acetyl-CoA (R00235, EC 6.2.1.1). Catalysed by acetyl-CoA synthetase: BME96_00145, BME96_03160.

## Modules complete in this genome
  Phosphate acetyltransferase-acetate kinase pathway, acetyl-CoA => acetate (M00579)
